Organism: Cucumis sativus L.
Source: MapMan bin assignment (PLAZA 5.0)

Canonical component alpha (1):
CsaV3_4G036110

Non-canonical component alpha (4):
CsaV3_1G004920, CsaV3_2G014330, CsaV3_3G001260, CsaV3_6G042800

Component beta (1):
CsaV3_7G023510

Component gamma (6):
CsaV3_1G041120, CsaV3_2G001120, CsaV3_2G013330, CsaV3_2G013810, CsaV3_3G012780, CsaV3_3G046910

MapMan bin: Multi-process regulation > G-protein-dependent signalling > heterotrimeric G-protein complex
Identifier: 27.9.2
Parent bin: Multi-process regulation > G-protein-dependent signalling
Child terms with annotated genes: Multi-process regulation > G-protein-dependent signalling > heterotrimeric G-protein complex > canonical component alpha (GPA) (1); Multi-process regulation > G-protein-dependent signalling > heterotrimeric G-protein complex > non-canonical component alpha (XLG) (4); Multi-process regulation > G-protein-dependent signalling > heterotrimeric G-protein complex > component beta (1); Multi-process regulation > G-protein-dependent signalling > heterotrimeric G-protein complex > component gamma (6)
